IP6K1: predicted functional interactions
Reactome functional interaction network. Organism: Homo sapiens.

- IP6K1 has a predicted functional interaction (classifier score) with IP6K2 (0.93), IP6K3 (0.92).